Organism: Eucalyptus grandis
Source: MapMan bin assignment (PLAZA 5.0)

Genes assigned to this bin (1):
- LOC104421174 (DNA gyrase subunit A, chloroplastic/mitochondrial)

MapMan bin: Cell cycle organisation > organellar DNA replication > DNA gyrase complex > subunit A
Identifier: 13.5.3.1
Parent bin: Cell cycle organisation > organellar DNA replication > DNA gyrase complex
